A KEGG organism pathway
Organism: Paramixta manurensis (Prokaryotes > Bacteria > Enterobacteria > Paramixta)
The steps and any description are KEGG's general ones. This genome's genes are matched to them by orthology.

[Reactions]
- Urea => Urea-1-carboxylate. ATP + Urea + HCO3- <=> ADP + Orthophosphate + Urea-1-carboxylate (R00774, EC 6.3.4.6). Catalysed by urea/guanidine carboxylase: PMPD1_0783.
- Urea-1-carboxylate => CO2. Urea-1-carboxylate + H2O <=> 2 CO2 + 2 Ammonia (R00005, EC 3.5.1.54). Catalysed by allophanate hydrolase: PMPD1_0784.
- Biuret => Urea-1-carboxylate. Biuret + H2O <=> Urea-1-carboxylate + Ammonia (R05563, EC 3.5.1.84). Catalysed by biuret amidohydrolase: PMPD1_0236.
- ATP + Guanidine + HCO3- <=> ADP + Orthophosphate + Carboxyguanidine (R13626, EC 6.3.4.26). Catalysed by urea/guanidine carboxylase: PMPD1_0783.

This pathway is Atrazine degradation - Paramixta manurensis.
KEGG pathway pmak00791
Class: Metabolism > Xenobiotics biodegradation and metabolism
